Organism: Trifolium pratense
Source: MapMan bin assignment (PLAZA 5.0)

Genes assigned to this bin (2):
- TPR.G38670
- TPR.G26494

MapMan bin: Chromatin organisation > DNA methylation > cytosine methylation reader activities > methylation reader (MBD10-11)
Identifier: 12.5.4.3
Parent bin: Chromatin organisation > DNA methylation > cytosine methylation reader activities
